Organism: Falcunculus frontatus. Proteins placed by automatic annotation (unreviewed entries).

Member: phosphatidylinositol N-acetylglucosaminyltransferase (EC 2.4.1.198). Genes: Piga (FALFRO_R06751, A0A7K6KYI4)
  a 1,2-diacyl-sn-glycero-3-phospho-(1D-myo-inositol) + UDP-N-acetyl-alpha-D-glucosamine = a 6-(N-acetyl-alpha-D-glucosaminyl)-1-(1,2-diacyl-sn-glycero-3-phospho)-1D-myo-inositol + UDP + H(+) [RHEA:14789]
Other members. Genes: Pigg (FALFRO_R02550, A0A7K6KTV0), Pigs (FALFRO_R07938, A0A7K6KWE2), Pigo (FALFRO_R13108, A0A7K6KXL9), Pigx (FALFRO_R07652, A0A7K6KXM2), Pigv (FALFRO_R13118, A0A7K6KZI6), Pigu (FALFRO_R05229, A0A7K6L1T4), Pigp (FALFRO_R02820, A0A7K6LAA2), Pigm (FALFRO_R08152, A0A7K6LGI7), Pigk (FALFRO_R06175, A0A7K6LJ68), Pign (FALFRO_R02506, A0A7K6LKD5), Pigf (FALFRO_R14682, A0A7K6LL04), Pigl (FALFRO_R12407, A0A7K6LNT0), Pigw (FALFRO_R12083, A0A7K6LNX0), Pigh (FALFRO_R11360, A0A7K6LQ39), Pigc (FALFRO_R12315, A0A7K6LRI6)

Pathway: glycosylphosphatidylinositol-anchor biosynthesis (glycolipid biosynthesis) in Falcunculus frontatus.
